# Polyamine metabolism > polyamine degradation > FAD-dependent polyamine oxidase activities > cytosolic polyamine oxidase (PAO1)

Organism: Sequoiadendron giganteum
Source: MapMan bin assignment (PLAZA 5.0)

Genes assigned to this bin (16):
SEGI_02309, SEGI_05323, SEGI_05873, SEGI_07772, SEGI_08186, SEGI_11196, SEGI_16572, SEGI_20863, SEGI_26955, SEGI_28396, SEGI_34138, SEGI_34286, SEGI_34451, SEGI_36707, SEGI_38442, SEGI_38531

Identifier: 8.5.2.1
Parent bin: Polyamine metabolism > polyamine degradation > FAD-dependent polyamine oxidase activities
